Urea cycle in Lachnospiraceae nov ERR1022433
Subsystem of AGORA2 Lachnospiraceae nov ERR1022433, a genome-scale metabolic model of Lachnospiraceae nov ERR1022433, version 2.01. It holds 6 reactions and 10 genes.
Reactions are grouped by the subsystem they have in other AGORA2 strains.

- Acetyl-CoA + L-glutamate → N-acetyl-L-glutamate(2-) + Coenzyme A + proton in the cytoplasm. N-acetylglutamate synthase (EC 2.3.1.1), encoded by ERR1022433.contigs.RAST.CDS.4073.
- N(2)-acetyl-L-ornithine + Water ⇌ Acetate + Ornithine in the cytoplasm. Acetylornithine deacetylase, reversible (EC 3.5.1.14, 3.5.1.16), encoded by ERR1022433.contigs.RAST.CDS.2959 or ERR1022433.contigs.RAST.CDS.1103 or ERR1022433.contigs.RAST.CDS.3538 or ERR1022433.contigs.RAST.CDS.968.
- Carbamoyl phosphate + Ornithine ⇌ L-citrulline + proton + hydrogenphosphate in the cytoplasm. ornithine carbamoyltransferase (EC 2.1.3.3), encoded by ERR1022433.contigs.RAST.CDS.4345 or ERR1022433.contigs.RAST.CDS.1104 or ERR1022433.contigs.RAST.CDS.4346.
- proton + Ornithine → Carbon dioxide + Putrescine in the cytoplasm. Ornithine Decarboxylase (EC 4.1.1.17), encoded by ERR1022433.contigs.RAST.CDS.2626.
- 2-acetamido-5-oxopentanoate + Nicotinamide adenine dinucleotide phosphate + hydrogenphosphate ⇌ N-acetyl-L-gamma-glutamyl phosphate(3-) + proton + Nicotinamide adenine dinucleotide phosphate - reduced in the cytoplasm. N-acetyl-g-glutamyl-phosphate reductase (EC 1.2.1.38), encoded by ERR1022433.contigs.RAST.CDS.4075.
- L-Glutamate 5-semialdehyde → 1-Pyrroline-5-carboxylate + Water + proton in the cytoplasm. L-Glutamate 5-Semialdehyde Dehydratase (Spontaneous), no gene assigned.